L-methionine biosynthesis via de novo pathway in Lysinibacillus composti

Class: Amino-acid biosynthesis. Proteins placed by automatic annotation (unreviewed entries).

Sub-pathway: L-homoserine from L-aspartate
Step 1 of 3: aspartate kinase (EC 2.7.2.4). Genes: EBB45_04430 (A0A3N9UKN0), EBB45_02750 (A0A3N9UKY2)
  L-aspartate + ATP = 4-phospho-L-aspartate + ADP [RHEA:23776]
Step 2 of 3: aspartate-semialdehyde dehydrogenase (EC 1.2.1.11). Genes: asd (EBB45_14475, A0A3N9UB67)
  L-aspartate 4-semialdehyde + phosphate + NADP(+) = 4-phospho-L-aspartate + NADPH + H(+) [RHEA:24284]
Step 3 of 3: homoserine dehydrogenase (EC 1.1.1.3). Genes: EBB45_19350 (A0A3N9U4E3), EBB45_01255 (A0A3N9UJW5)
  L-homoserine + NADP(+) = L-aspartate 4-semialdehyde + NADPH + H(+) [RHEA:15761]

Sub-pathway: L-methionine from L-homocysteine (MetH route)
Step 1 of 1: methionine synthase (EC 2.1.1.13). Genes: metH (EBB45_16810, A0A3N9U9Z2)
  (6S)-5-methyl-5,6,7,8-tetrahydrofolate + L-homocysteine = (6S)-5,6,7,8-tetrahydrofolate + L-methionine [RHEA:11172]

Sub-pathway: O-acetyl-L-homoserine from L-homoserine
Step 1 of 1: homoserine O-acetyltransferase (EC 2.3.1.31). Genes: metA (EBB45_03540, A0A3N9UUY2)
  L-homoserine + acetyl-CoA = O-acetyl-L-homoserine + CoA [RHEA:13701]
